Cytokinins 7-N-glucoside biosynthesis

Organism: Rosa chinensis
Source: Plant Reactome R-RCH-1119292; GO: cytokinin biosynthetic process (GO:0009691)

Inferred computationally, by protein orthology, from the curated rice pathway; names of forms and residue numbers follow that pathway's proteins.

Parent pathway: Hormone signaling, transport, and metabolism

Steps (the source gives no order):

Reaction 1: trans-zeatin+UDP-D-glucose->trans-zeatin-7-N-glucoside+UDP
Reaction: trans-zeatin + UDP-Glc → trans-zeatin-7-N-glucoside + UDP
Location: cytosol
Where:
  UDP-Glc = UDP-alpha-D-glucose(2-)

Reaction 2: dihydrozeatin+UDP-D-glucose->dihydrozeatin-7-N-dihydrozeatin+UDP
Reaction: dihydrozeatin + UDP-Glc → dihydrozeatin-7-N-dihydrozeatin + UDP
Location: cytosol

Reaction 3: isopentenyladenine+UDP-D-glucose->isopentenyladenine-7-N-glucoside+UDP
Reaction: isopentenyladenine + UDP-Glc → isopentenyladenine-7-N-glucoside + UDP
Location: cytosol
Where:
  isopentenyladenine = N(6)-dimethylallyladenine

Reaction 4: benzyladenine+UDP-D-glucose->benzyladenine-7-N-glucoside+UDP
Reaction: benzyladenine + UDP-Glc → benzyladenine-7-N-glucoside + UDP
Location: cytosol
Where:
  benzyladenine = N-benzyladenine

Reaction 5: kinetin+UDP-D-glucose->kinetin-7-N-glucoside+UDP
Reaction: kinetin + UDP-Glc → kinetin-7-N-glucoside + UDP
Location: cytosol

Reaction 6: cis-zeatin+UDP-D-glucose->cis-zeatin-7-N-glucoside+UDP
Reaction: cis-zeatin + UDP-Glc → cis-zeatin-7-N-glucoside + UDP
Location: cytosol
Enzyme or catalyst: UDP glucosyltransferase, hexosyltransferase activity (EC 2.4.1)
Where:
  UDP glucosyltransferase = any of Homologues of cytokinin-N-glucosyltransferase (LOC_OS07G13800.1), Homologues of cytokinin-N-glucosyltransferase 1 (LOC_OS03G60960.1), Homologues of UDP-glucoronosyl and UDP-glucosyl transferase domain containing protein (LOC_OS07G13770.1), Homologues of flavonol-3-O-glycoside-7-O-glucosyltransferase 1 (LOC_OS01G08090.1)
  Homologues of cytokinin-N-glucosyltransferase (LOC_OS07G13800.1) = any of LOC112182877, RchiOBHm_Chr5g0008941, LOC112186729, LOC112167038, LOC112166841, LOC112182874, LOC112202978, LOC112182736
  Homologues of cytokinin-N-glucosyltransferase 1 (LOC_OS03G60960.1) = any of LOC112182877, LOC112186729, RchiOBHm_Chr5g0008941, LOC112167038, LOC112166841, RchiOBHm_Chr4g0431001, LOC112182874, LOC112202978, LOC112182736
  Homologues of UDP-glucoronosyl and UDP-glucosyl transferase domain containing protein (LOC_OS07G13770.1) = any of LOC112182877, LOC112186729, LOC112167038, LOC112166841, RchiOBHm_Chr4g0431001, LOC112182874, LOC112182736
  Homologues of flavonol-3-O-glycoside-7-O-glucosyltransferase 1 (LOC_OS01G08090.1) = any of LOC112193227, RchiOBHm_Chr3g0471151

Reaction 7: trans-zeatin-O-glucoside+UDP-D-glucose->trans-zeatin-O-glucoside-7-N-glucoside+UDP
Reaction: trans-zeatin-O-glucoside + UDP-Glc → trans-zeatin-O-glucoside-7-N-glucoside + UDP
Location: cytosol

Members (11): LOC112166841, LOC112167038, LOC112182736, LOC112182874, LOC112182877, LOC112186729, LOC112193227, LOC112202978, RchiOBHm_Chr3g0471151, RchiOBHm_Chr4g0431001, RchiOBHm_Chr5g0008941